Purine metabolism in Lactiplantibacillus argentoratensis DSM 16365
Subsystem of Lactobacillus plantarum subsp. argentoratensis DSM 16365 (Tjmoutinho/Lactobacillus), a genome-scale metabolic model of Lactiplantibacillus argentoratensis DSM 16365. It holds 46 reactions and 43 genes.
The model file names no subsystems; reactions are grouped by the subsystem or pathway that their identifiers have in BiGG, VMH, KEGG or MetaCyc, so a group may be only a fragment of its pathway.

1. ATP phosphohydrolase (protein-secreting), EC 3.6.1.15, 3.6.1.3, 3.6.1.5
   H2O + ATP → ADP + Phosphate + H+  (cytosol)
   Genes: 1423831_._3_._peg_._2655 or 1423831_._3_._peg_._721

2. ATP:adenylylsulfate 3'-phosphotransferase, EC 2.7.1.25
   ATP + APS ⇌ ADP + 3-phosphoadenylylsulfate + H+  (cytosol)
   Genes: 1423831_._3_._peg_._901

3. guanosine-3',5'-bis(diphosphate) 3'-diphosphohydrolase, EC 3.1.7.2
   H2O + Guanosine 3',5'-bis(diphosphate) → PPi + GDP  (cytosol)
   Genes: 1423831_._3_._peg_._338

4. ATP:AMP phosphotransferase, EC 2.7.4.3
   ATP + AMP + H+ ⇌ 2 ADP  (cytosol)
   Genes: 1423831_._3_._peg_._195

5. 2'-Deoxyguanosine 5'-triphosphate:oxydized-thioredoxin 2'-oxidoreductase, EC 1.17.4.2
   GTP + trdrd → H2O + dGTP + trdox  (cytosol)
   Genes: 1423831_._3_._peg_._1417 or 1423831_._3_._peg_._1594

6. ATP:dGDP phosphotransferase, EC 2.7.4.6
   ATP + dGDP ⇌ ADP + dGTP  (cytosol)
   Genes: 1423831_._3_._peg_._47

7. ATP:deoxyguanosine 5'-phosphotransferase, EC 2.7.1.113
   ATP + Deoxyguanosine ⇌ ADP + H+ + dGMP  (cytosol)
   Genes: ((1423831_._3_._peg_._230 or 1423831_._3_._peg_._871) and (1423831_._3_._peg_._230 or 1423831_._3_._peg_._871)) or (1423831_._3_._peg_._230 or 1423831_._3_._peg_._871)

8. ATP:(d)GMP phosphotransferase, EC 2.7.4.12, 2.7.4.8
   ATP + H+ + dGMP ⇌ ADP + dGDP  (cytosol)
   Genes: 1423831_._3_._peg_._1094 or 1423831_._3_._peg_._1094

9. Adenosine ribohydrolase, EC 3.2.2.1, 3.2.2.7, 3.2.2.8
   H2O + Adenosine ⇌ D-Ribose + Adenine  (cytosol)
   Genes: 1423831_._3_._peg_._530

10. Xanthosine ribohydrolase, EC 3.2.2.1, 3.2.2.8
   H2O + Xanthosine ⇌ D-Ribose + XAN  (cytosol)
   Genes: 1423831_._3_._peg_._530

11. Inosine ribohydrolase, EC 3.2.2.1, 3.2.2.2, 3.2.2.8
   H2O + Inosine ⇌ D-Ribose + HYXN  (cytosol)
   Genes: 1423831_._3_._peg_._530

12. Guanosine ribohydrolase, EC 3.2.2.1, 3.2.2.8
   H2O + Guanosine ⇌ D-Ribose + Guanine  (cytosol)
   Genes: 1423831_._3_._peg_._530

13. GMP:diphosphate 5-phospho-alpha-D-ribosyltransferase, EC 2.4.2.22, 2.4.2.7, 2.4.2.8
   PRPP + Guanine → PPi + H+ + GMP  (cytosol)
   Genes: 1423831_._3_._peg_._823

14. inosine-5'-phosphate:NADP+ oxidoreductase (aminating), EC 1.6.6.8, 1.7.1.7
   NADPH + 2 H+ + GMP → NADP + NH3 + IMP  (cytosol)
   Genes: 1423831_._3_._peg_._2329

15. IMP:L-aspartate ligase (GDP-forming), EC 6.3.4.4
   GTP + L-Aspartate + IMP → Phosphate + GDP + 2 H+ + Adenylosuccinate  (cytosol)
   Genes: 1423831_._3_._peg_._2330

16. N6-(1,2-dicarboxyethyl)AMP AMP-lyase (fumarate-forming), EC 4.3.2.2
   Adenylosuccinate ⇌ AMP + Fumarate  (cytosol)
   Genes: 1423831_._3_._peg_._2331 or 1423831_._3_._peg_._2331

17. 1-(5'-Phosphoribosyl)-5-amino-4-(N-succinocarboxamide)-imidazole AMP-lyase, EC 4.3.2.2
   SAICAR ⇌ H+ + Fumarate + AICAR  (cytosol)
   Genes: 1423831_._3_._peg_._2331 or 1423831_._3_._peg_._2331

18. 10-Formyltetrahydrofolate:5'-phosphoribosyl-5-amino-4-imidazolecarboxamide formyltransferase, EC 2.1.2.3
   10-Formyltetrahydrofolate + AICAR ⇌ Tetrahydrofolate + FAICAR  (cytosol)
   Genes: 1423831_._3_._peg_._2982 and 1423831_._3_._peg_._2982

19. 10-Formyltetrahydrofolate:5'-phosphoribosylglycinamide formyltransferase, EC 2.1.2.2
   10-Formyltetrahydrofolate + GAR ⇌ H+ + Tetrahydrofolate + N-Formyl-GAR  (cytosol)
   Genes: 1423831_._3_._peg_._2981 or 1423831_._3_._peg_._2981

20. 5'-Phosphoribosylformylglycinamide:L-glutamine amido-ligase (ADP-forming), EC 6.3.5.3
   H2O + ATP + L-Glutamine + N-Formyl-GAR → ADP + Phosphate + L-Glutamate + H+ + 5'-Phosphoribosylformylglycinamidine  (cytosol)
   Genes: 1423831_._3_._peg_._2976 and 1423831_._3_._peg_._2977 and 1423831_._3_._peg_._2978

21. 2-(Formamido)-N1-(5-phosphoribosyl)acetamidine cyclo-ligase (ADP-forming), EC 6.3.3.1
   ATP + 5'-Phosphoribosylformylglycinamidine ⇌ ADP + Phosphate + H+ + AIR  (cytosol)
   Genes: 1423831_._3_._peg_._2980 or 1423831_._3_._peg_._2980

22. IMP 1,2-hydrolase (decyclizing), EC 2.1.2.3, 3.5.4.10
   H2O + IMP ⇌ FAICAR  (cytosol)
   Genes: 1423831_._3_._peg_._2982 and 1423831_._3_._peg_._2982

23. IMP:NAD+ oxidoreductase, EC 1.1.1.205
   H2O + NAD + IMP ⇌ NADH + H+ + XMP  (cytosol)
   Genes: 1423831_._3_._peg_._1141

24. ATP:GMP phosphotransferase, EC 2.7.4.8
   ATP + H+ + GMP ⇌ ADP + GDP  (cytosol)
   Genes: 1423831_._3_._peg_._1094 or 1423831_._3_._peg_._1094

25. IMP:diphosphate phospho-D-ribosyltransferase, EC 2.4.2.8
   PRPP + HYXN → PPi + H+ + IMP  (cytosol)
   Genes: 1423831_._3_._peg_._823

26. XMP:pyrophosphate phosphoribosyltransferase, EC 2.4.2.22, 2.4.2.8
   PRPP + XAN → PPi + H+ + XMP  (cytosol)
   Genes: 1423831_._3_._peg_._823 or 1423831_._3_._peg_._2105

27. Adenine aminohydrolase, EC 3.5.4.2
   H2O + H+ + Adenine → NH3 + HYXN  (cytosol)
   Genes: 1423831_._3_._peg_._2836

28. AMP:diphosphate phospho-D-ribosyltransferase, EC 2.4.2.7, 2.4.2.8
   PRPP + Adenine → PPi + AMP + H+  (cytosol)
   Genes: 1423831_._3_._peg_._672 or 1423831_._3_._peg_._839

29. 5-phosphoribosylamine:diphosphate phospho-alpha-D-ribosyltransferase (glutamate-amidating), EC 2.4.2.14
   H2O + L-Glutamine + PRPP → PPi + L-Glutamate + H+ + 5-Phosphoribosylamine  (cytosol)
   Genes: 1423831_._3_._peg_._2979 or 1423831_._3_._peg_._137

30. 5-Phospho-D-ribosylamine:glycine ligase (ADP-forming), EC 6.3.4.13
   ATP + Glycine + 5-Phosphoribosylamine → ADP + Phosphate + H+ + GAR  (cytosol)
   Genes: 1423831_._3_._peg_._2983

31. ATP:GDP phosphotransferase, EC 2.7.4.6
   ATP + GDP ⇌ ADP + GTP  (cytosol)
   Genes: 1423831_._3_._peg_._47

32. 1-(5-Phosphoribosyl)-5-amino-4-carboxyimidazole:L-aspartate ligase (ADP-forming), EC 6.3.2.6
   ATP + L-Aspartate + 5'-Phosphoribosyl-4-carboxy-5-aminoimidazole → ADP + Phosphate + H+ + SAICAR  (cytosol)
   Genes: 1423831_._3_._peg_._2975 or 1423831_._3_._peg_._2980

33. ATP:IDP phosphotransferase, EC 2.7.4.6
   ATP + IDP ⇌ ADP + ITP  (cytosol)
   Genes: 1423831_._3_._peg_._47

34. ADPribose ribophosphohydrolase, EC 3.6.1.-, 3.6.1.13, 3.6.1.21
   H2O + ADPribose → AMP + 2 H+ + ribose-5-phosphate  (cytosol)
   Genes: 1423831_._3_._peg_._591

35. ATP:deoxyadenosine 5'-phosphotransferase, EC 2.7.1.76
   ATP + Deoxyadenosine ⇌ ADP + H+ + dAMP  (cytosol)
   Genes: (1423831_._3_._peg_._230 or 1423831_._3_._peg_._871) and (1423831_._3_._peg_._230 or 1423831_._3_._peg_._871)

36. ATP:dAMP phosphotransferase, EC 2.7.4.11, 2.7.4.3
   ATP + H+ + dAMP ⇌ ADP + dADP  (cytosol)
   Genes: 1423831_._3_._peg_._195

37. ATP:dADP phosphotransferase, EC 2.7.4.6
   ATP + dADP ⇌ ADP + dATP  (cytosol)
   Genes: 1423831_._3_._peg_._47

38. 2'-Deoxyadenosine 5'-diphosphate:oxidized-thioredoxin 2'-oxidoreductase, EC 1.17.4.1
   ADP + trdrd → H2O + dADP + trdox  (cytosol)
   Genes: (1423831_._3_._peg_._2468 or 1423831_._3_._peg_._3020) and (1423831_._3_._peg_._2469 or 1423831_._3_._peg_._2682) and (1423831_._3_._peg_._2471 or 1423831_._3_._peg_._2683)

39. ATP:GTP 3'-diphosphotransferase, EC 2.7.6.5
   ATP + GTP ⇌ AMP + 2 H+ + Guanosine 5'-triphosphate,3'-diphosphate  (cytosol)
   Genes: 1423831_._3_._peg_._338 or (1423831_._3_._peg_._558 or 1423831_._3_._peg_._84)

40. 2',3'-Cyclic AMP 3'-nucleotidohydrolase, EC 3.1.4.16
   H2O + 2',3'-Cyclic AMP → H+ + 3'-AMP  (cytosol)
   Genes: 1423831_._3_._peg_._3171

41. 2',3'-Cyclic GMP 3'-nucleotidohydrolase, EC 3.1.4.16
   H2O + 2',3'-Cyclic GMP → H+ + Gp  (cytosol)
   Genes: 1423831_._3_._peg_._3171

42. ATP:adenosine 5'-phosphotransferase, EC 2.7.1.20, 2.7.1.74
   ATP + Adenosine ⇌ ADP + AMP + H+  (cytosol)
   Genes: 1423831_._3_._peg_._987

43. 2'-Deoxyguanosine 5'-diphosphate:oxidized-thioredoxin 2'-oxidoreductase, EC 1.17.4.1
   GDP + trdrd → H2O + dGDP + trdox  (cytosol)
   Genes: (1423831_._3_._peg_._2468 or 1423831_._3_._peg_._3020) and (1423831_._3_._peg_._2469 or 1423831_._3_._peg_._2682) and (1423831_._3_._peg_._2471 or 1423831_._3_._peg_._2683)

44. 5-Hydroxyisourate amidohydrolase, EC 3.5.2.17
   H2O + 5-Hydroxyisourate → H+ + 5-Hydroxy-2-oxo-4-ureido-2,5-dihydro-1H-imidazole-5-carboxylate  (cytosol)
   Genes: 1423831_._3_._peg_._2995

45. rxn04457
   5-Hydroxy-2-oxo-4-ureido-2,5-dihydro-1H-imidazole-5-carboxylate → CO2 + (R)-Allantoin  (cytosol)

46. 2'-Deoxyadenosine 5'-triphosphate:oxydized-thioredoxin 2'-oxidoreductase, EC 1.17.4.2
   ATP + trdrd → H2O + dATP + trdox  (cytosol)
   Genes: 1423831_._3_._peg_._1417 or 1423831_._3_._peg_._1594